A KEGG organism pathway
Organism: Sinomicrobium kalidii (Prokaryotes > Bacteria > Bacteroidota > Sinomicrobium)
Projected from a reference pathway through KEGG orthologs, so not all of it need apply to this organism.
Only part of this genome's gene assignments is listed here.

Genes:
- LS482_00465: NADP-dependent isocitrate dehydrogenase [K00031; EC 1.1.1.42]
- LS482_11370: acyl-CoA dehydrogenase family protein [K00232; EC 1.3.3.6]
- LS482_21105: long-chain fatty acid--CoA ligase [K01897; EC 6.2.1.3]
- nudC (LS482_20760): NAD+ diphosphatase [K03426; EC 3.6.1.22]
- LS482_07050: superoxide dismutase [K04564; EC 1.15.1.1]
- LS482_18210: superoxide dismutase family protein [K04565; EC 1.15.1.1]

The pathway described above: Peroxisome - Sinomicrobium kalidii
KEGG pathway sinh04146
Class: Cellular Processes > Transport and catabolism

Peroxisomes are essential organelles that play a key role in redox signalling and lipid homeostasis. They contribute to many crucial metabolic processes such as fatty acid oxidation, biosynthesis of ether lipids and free radical detoxification. The biogenesis of peroxisomes starts with the early peroxins PEX3, PEX16 and PEX19 and proceeds via several steps. The import of membrane proteins into peroxisomes needs PEX19 for recognition, targeting and insertion via docking at PEX3. Matrix proteins in the cytosol are recognized by peroxisomal targeting signals (PTS) and transported to the docking complex at the peroxisomal membrane. Peroxisomes' deficiencies lead to severe and often fatal inherited peroxisomal disorders (PD). PDs are usually classified in two groups. The first group is disorders of peroxisome biogenesis which include Zellweger syndrome, and the second group is single peroxisomal enzyme deficiencies.
